Cell cycle organisation > cell cycle control > cyclin-dependent regulation > cyclin-dependent protein kinase complex > catalytic component CDKE
Cardamine hirsuta, MapMan bin assignment (PLAZA 5.0)

Identifier: 13.1.1.2.5
Parent bin: Cell cycle organisation > cell cycle control > cyclin-dependent regulation > cyclin-dependent protein kinase complex

Genes assigned to this bin (1):
- CARHR277490
